Pathway: Sulfur metabolism - Wohlfahrtiimonas chitiniclastica
KEGG pathway wcn00920
Organism: Wohlfahrtiimonas chitiniclastica (Prokaryotes > Bacteria > other Gammaproteobacteria > Wohlfahrtiimonas)
Projected from a reference pathway through KEGG orthologs, so not all of it need apply to this organism.
Class: Metabolism > Energy metabolism

[Cysteine biosynthesis, serine => cysteine (module M00021, complete in this genome)]
1) L-Serine => O-Acetyl-L-serine. L-Serine + Acetyl-CoA <=> O-Acetyl-L-serine + CoA (R00586, EC 2.3.1.30). Catalysed by serine O-acetyltransferase: cysE (PE074_07315).
2) O-Acetyl-L-serine + Hydrogen sulfide => L-Cysteine. O-Acetyl-L-serine + Hydrogen sulfide <=> L-Cysteine + Acetate (R00897, EC 2.5.1.47). Catalysed by cysteine synthase: cysK (PE074_01230).

[Further reactions]
- Thiosulfate => Tetrathionate. 2 Thiosulfate + 2 Ferricytochrome c <=> Tetrathionate + 2 Ferrocytochrome c (R00029, EC 1.8.2.2). Catalysed by thiosulfate dehydrogenase: PE074_00305, PE074_01595.
- Hydrogen sulfide => Polysulfide. n Hydrogen sulfide + n Quinone <=> Polysulfide + n Hydroquinone (R10152, EC 1.8.5.4). Catalysed by sulfide:quinone oxidoreductase: PE074_09135.
- Thiosulfate => Sulfite. Thiosulfate + Cyanide ion <=> Sulfite + Thiocyanate (R01931, EC 2.8.1.1). Catalysed by thiosulfate/3-mercaptopyruvate sulfurtransferase: PE074_09150; thiosulfate sulfurtransferase: PE074_05795.
- Tetrathionate => Thiosulfate. Tetrathionate + 2 e- <=> 2 Thiosulfate (R10150). Catalysed by tetrathionate reductase subunit A: PE074_09420; tetrathionate reductase subunit B: ttrB (PE074_09410); tetrathionate reductase subunit C: nrfD (PE074_09415).
- L-Homoserine => O-Succinyl-L-homoserine. Succinyl-CoA + L-Homoserine <=> CoA + O-Succinyl-L-homoserine (R01777, EC 2.3.1.46). Catalysed by homoserine O-succinyltransferase/O-acetyltransferase: metA (PE074_07885).

[Modules complete in this genome]
- Cysteine biosynthesis, serine => cysteine (M00021)
